L-isoleucine biosynthesis in Parastrongyloides trichosuri

Class: Amino-acid biosynthesis. Proteins placed by automatic annotation (unreviewed entries).

Other members. Genes: A0A0N4ZCV1
